Glutamate metabolism in Salinicoccus albus DSM 19776 YIM Y21
Subsystem of EMBL GEMs Salinicoccus albus DSM 19776 YIM Y21, a genome-scale metabolic model of Salinicoccus albus DSM 19776 YIM Y21. It holds 3 reactions and 4 genes.
The model file names no subsystems; reactions are grouped by the subsystem or pathway that their identifiers have in BiGG, VMH, KEGG or MetaCyc, so a group may be only a fragment of its pathway.

1. Glutamine synthetase, EC 6.3.1.2
   ATP + L-Glutamate + Ammonium => ADP + L-Glutamine + H+ + Phosphate  (cytosol)
   Genes: WP_020006891.1

2. Glutamate synthase  NADH2, EC 1.4.1.14
   2-Oxoglutarate + L-Glutamine + H+ + NADH => 2 L-Glutamate + NAD+  (cytosol)
   Genes: WP_020007334.1 and WP_020007335.1

3. Glutamate dehydrogenase  NAD, EC 1.4.1.4
   L-Glutamate + H2O + NAD+ => 2-Oxoglutarate + H+ + NADH + Ammonium  (cytosol)
   Genes: WP_020007803.1

Genes: WP_020006891.1, WP_020007803.1, WP_020007334.1, WP_020007335.1